Pathway: Fluorobenzoate degradation - Oxyplasma meridianum
KEGG pathway omr00364
Organism: Oxyplasma meridianum (Prokaryotes > Archaea > Thermoplasmatota > Oxyplasma)
Projected from a reference pathway through KEGG orthologs, so not all of it need apply to this organism.
Only part of this genome's gene assignments is listed here.
Class: Metabolism > Xenobiotics biodegradation and metabolism

Reactions
* 5-Fluoromuconolactone => 2-Maleylacetate. 5-Fluoromuconolactone + H2O <=> 2-Maleylacetate + Hydrofluoric acid (R08120, EC 3.1.1.45). Catalysed by carboxymethylenebutenolidase: OXIME_001516.
* 4-Fluoromuconolactone => 2-Maleylacetate. 4-Fluoromuconolactone + H2O <=> 2-Maleylacetate + Hydrofluoric acid (R08121, EC 3.1.1.45). Catalysed by carboxymethylenebutenolidase: OXIME_001516.
